Organism: Oropetium thomaeum
Source: PlantRegMap
Method: promoter scan with the factor's binding motif, no further support

Genes with the motif in their promoter (723):
Oropetium_20150105_00024, Oropetium_20150105_00030, Oropetium_20150105_00105, Oropetium_20150105_00181, Oropetium_20150105_00200, Oropetium_20150105_00202, Oropetium_20150105_00203, Oropetium_20150105_00219, Oropetium_20150105_00222, Oropetium_20150105_00287, Oropetium_20150105_00458, Oropetium_20150105_00522, Oropetium_20150105_00680, Oropetium_20150105_00701, Oropetium_20150105_00705, Oropetium_20150105_00709, Oropetium_20150105_00755, Oropetium_20150105_00770, Oropetium_20150105_00771, Oropetium_20150105_00793, Oropetium_20150105_00795, Oropetium_20150105_00949, Oropetium_20150105_01120, Oropetium_20150105_01156, Oropetium_20150105_01157,
Oropetium_20150105_01213, Oropetium_20150105_01218, Oropetium_20150105_01219, Oropetium_20150105_01324, Oropetium_20150105_01334, Oropetium_20150105_01344, Oropetium_20150105_01477, Oropetium_20150105_01517, Oropetium_20150105_01529, Oropetium_20150105_01604, Oropetium_20150105_01637, Oropetium_20150105_01651, Oropetium_20150105_01682, Oropetium_20150105_01751, Oropetium_20150105_01768, Oropetium_20150105_01872, Oropetium_20150105_01873, Oropetium_20150105_01903, Oropetium_20150105_01906, Oropetium_20150105_01925, Oropetium_20150105_01943, Oropetium_20150105_01988, Oropetium_20150105_02064, Oropetium_20150105_02069, Oropetium_20150105_02210,
Oropetium_20150105_02217, Oropetium_20150105_02229, Oropetium_20150105_02238, Oropetium_20150105_02267, Oropetium_20150105_02278, Oropetium_20150105_02283, Oropetium_20150105_02287, Oropetium_20150105_02288, Oropetium_20150105_02291, Oropetium_20150105_02330, Oropetium_20150105_02333, Oropetium_20150105_02349, Oropetium_20150105_02394, Oropetium_20150105_02398, Oropetium_20150105_02410, Oropetium_20150105_02441, Oropetium_20150105_02469, Oropetium_20150105_02577, Oropetium_20150105_02594, Oropetium_20150105_02670, Oropetium_20150105_02713, Oropetium_20150105_02742, Oropetium_20150105_02759, Oropetium_20150105_02765, Oropetium_20150105_02775,
Oropetium_20150105_02788, Oropetium_20150105_02928, Oropetium_20150105_02955, Oropetium_20150105_02971, Oropetium_20150105_02980, Oropetium_20150105_03026, Oropetium_20150105_03070, Oropetium_20150105_03172, Oropetium_20150105_03184, Oropetium_20150105_03207, Oropetium_20150105_03254, Oropetium_20150105_03316, Oropetium_20150105_03340, Oropetium_20150105_03432, Oropetium_20150105_03521, Oropetium_20150105_03532, Oropetium_20150105_03636, Oropetium_20150105_03674, Oropetium_20150105_03704, Oropetium_20150105_03713, Oropetium_20150105_03748, Oropetium_20150105_03838, Oropetium_20150105_03993, Oropetium_20150105_04065, Oropetium_20150105_04087,
Oropetium_20150105_04293, Oropetium_20150105_04327, Oropetium_20150105_04331, Oropetium_20150105_04385, Oropetium_20150105_04400, Oropetium_20150105_04428, Oropetium_20150105_04590, Oropetium_20150105_04605, Oropetium_20150105_04633, Oropetium_20150105_04642, Oropetium_20150105_04653, Oropetium_20150105_04694, Oropetium_20150105_04699, Oropetium_20150105_04707, Oropetium_20150105_04725, Oropetium_20150105_04749, Oropetium_20150105_04750, Oropetium_20150105_04861, Oropetium_20150105_04897, Oropetium_20150105_04933, Oropetium_20150105_04993, Oropetium_20150105_04994, Oropetium_20150105_05036, Oropetium_20150105_05130, Oropetium_20150105_05174,
Oropetium_20150105_05207, Oropetium_20150105_05209, Oropetium_20150105_05214, Oropetium_20150105_05253, Oropetium_20150105_05380, Oropetium_20150105_05387, Oropetium_20150105_05401, Oropetium_20150105_05434, Oropetium_20150105_05461, Oropetium_20150105_05462, Oropetium_20150105_05533, Oropetium_20150105_05547, Oropetium_20150105_05595, Oropetium_20150105_05644, Oropetium_20150105_05724, Oropetium_20150105_05766, Oropetium_20150105_05881, Oropetium_20150105_05885, Oropetium_20150105_05901, Oropetium_20150105_05908, Oropetium_20150105_06042, Oropetium_20150105_06050, Oropetium_20150105_06056, Oropetium_20150105_06079, Oropetium_20150105_06086,
Oropetium_20150105_06146, Oropetium_20150105_06165, Oropetium_20150105_06171, Oropetium_20150105_06199, Oropetium_20150105_06209, Oropetium_20150105_06273, Oropetium_20150105_06320, Oropetium_20150105_06388, Oropetium_20150105_06403, Oropetium_20150105_06473, Oropetium_20150105_06566, Oropetium_20150105_06639, Oropetium_20150105_06667, Oropetium_20150105_06692, Oropetium_20150105_06694, Oropetium_20150105_06699, Oropetium_20150105_06734, Oropetium_20150105_06810, Oropetium_20150105_06811, Oropetium_20150105_06894, Oropetium_20150105_06940, Oropetium_20150105_07242, Oropetium_20150105_07297, Oropetium_20150105_07406, Oropetium_20150105_07560,
Oropetium_20150105_07646, Oropetium_20150105_07710, Oropetium_20150105_07730, Oropetium_20150105_07761, Oropetium_20150105_07778, Oropetium_20150105_07814, Oropetium_20150105_07849, Oropetium_20150105_07887, Oropetium_20150105_07888, Oropetium_20150105_07908, Oropetium_20150105_07935, Oropetium_20150105_07953, Oropetium_20150105_07955, Oropetium_20150105_07956, Oropetium_20150105_08027, Oropetium_20150105_08042, Oropetium_20150105_08044, Oropetium_20150105_08110, Oropetium_20150105_08132, Oropetium_20150105_08191, Oropetium_20150105_08196, Oropetium_20150105_08242, Oropetium_20150105_08356, Oropetium_20150105_08357, Oropetium_20150105_08363,
Oropetium_20150105_08390, Oropetium_20150105_08391, Oropetium_20150105_08402, Oropetium_20150105_08422, Oropetium_20150105_08437, Oropetium_20150105_08451, Oropetium_20150105_08452, Oropetium_20150105_08485, Oropetium_20150105_08498, Oropetium_20150105_08558, Oropetium_20150105_08560, Oropetium_20150105_08562, Oropetium_20150105_08592, Oropetium_20150105_08595, Oropetium_20150105_08615, Oropetium_20150105_08619, Oropetium_20150105_08659, Oropetium_20150105_08699, Oropetium_20150105_08815, Oropetium_20150105_08866, Oropetium_20150105_08868, Oropetium_20150105_08873, Oropetium_20150105_08888, Oropetium_20150105_08891, Oropetium_20150105_08905,
Oropetium_20150105_08913, Oropetium_20150105_09075, Oropetium_20150105_09120, Oropetium_20150105_09127, Oropetium_20150105_09140, Oropetium_20150105_09162, Oropetium_20150105_09183, Oropetium_20150105_09202, Oropetium_20150105_09367, Oropetium_20150105_09375, Oropetium_20150105_09395, Oropetium_20150105_09402, Oropetium_20150105_09461, Oropetium_20150105_09504, Oropetium_20150105_09560, Oropetium_20150105_09579, Oropetium_20150105_09599, Oropetium_20150105_09605, Oropetium_20150105_09606, Oropetium_20150105_09671, Oropetium_20150105_09694, Oropetium_20150105_09868, Oropetium_20150105_09874, Oropetium_20150105_09882, Oropetium_20150105_09915,
Oropetium_20150105_09962, Oropetium_20150105_09972, Oropetium_20150105_10025, Oropetium_20150105_10045, Oropetium_20150105_10052, Oropetium_20150105_10097, Oropetium_20150105_10139, Oropetium_20150105_10150, Oropetium_20150105_10156, Oropetium_20150105_10158, Oropetium_20150105_10277, Oropetium_20150105_10310, Oropetium_20150105_10449, Oropetium_20150105_10535, Oropetium_20150105_10563, Oropetium_20150105_10588, Oropetium_20150105_10597, Oropetium_20150105_10610, Oropetium_20150105_10704, Oropetium_20150105_10755, Oropetium_20150105_10772, Oropetium_20150105_10787, Oropetium_20150105_10825, Oropetium_20150105_10830, Oropetium_20150105_10886,
Oropetium_20150105_10908, Oropetium_20150105_10939, Oropetium_20150105_10963, Oropetium_20150105_10974, Oropetium_20150105_11031, Oropetium_20150105_11145, Oropetium_20150105_11146, Oropetium_20150105_11164, Oropetium_20150105_11167, Oropetium_20150105_11177, Oropetium_20150105_11186, Oropetium_20150105_11230, Oropetium_20150105_11277, Oropetium_20150105_11283, Oropetium_20150105_11286, Oropetium_20150105_11453, Oropetium_20150105_11583, Oropetium_20150105_11625, Oropetium_20150105_11627, Oropetium_20150105_11690, Oropetium_20150105_11734, Oropetium_20150105_11752, Oropetium_20150105_11847, Oropetium_20150105_11928, Oropetium_20150105_11946,
Oropetium_20150105_11955, Oropetium_20150105_12103, Oropetium_20150105_12141, Oropetium_20150105_12169, Oropetium_20150105_12192, Oropetium_20150105_12211, Oropetium_20150105_12255, Oropetium_20150105_12377, Oropetium_20150105_12503, Oropetium_20150105_12520, Oropetium_20150105_12689, Oropetium_20150105_12734, Oropetium_20150105_12799, Oropetium_20150105_12816, Oropetium_20150105_12914, Oropetium_20150105_12941, Oropetium_20150105_12981, Oropetium_20150105_13111, Oropetium_20150105_13143, Oropetium_20150105_13154, Oropetium_20150105_13244, Oropetium_20150105_13263, Oropetium_20150105_13265, Oropetium_20150105_13274, Oropetium_20150105_13281,
Oropetium_20150105_13344, Oropetium_20150105_13367, Oropetium_20150105_13440, Oropetium_20150105_13453, Oropetium_20150105_13519, Oropetium_20150105_13520, Oropetium_20150105_13530, Oropetium_20150105_13554, Oropetium_20150105_13623, Oropetium_20150105_13671, Oropetium_20150105_13680, Oropetium_20150105_13693, Oropetium_20150105_13703, Oropetium_20150105_13705, Oropetium_20150105_13713, Oropetium_20150105_13718, Oropetium_20150105_13731, Oropetium_20150105_13733, Oropetium_20150105_13744, Oropetium_20150105_13759, Oropetium_20150105_13771, Oropetium_20150105_13873, Oropetium_20150105_13899, Oropetium_20150105_13963, Oropetium_20150105_13988,
Oropetium_20150105_13999, Oropetium_20150105_14038, Oropetium_20150105_14039, Oropetium_20150105_14061, Oropetium_20150105_14075, Oropetium_20150105_14136, Oropetium_20150105_14186, Oropetium_20150105_14209, Oropetium_20150105_14241, Oropetium_20150105_14244, Oropetium_20150105_14289, Oropetium_20150105_14574, Oropetium_20150105_14577, Oropetium_20150105_14580, Oropetium_20150105_14587, Oropetium_20150105_14629, Oropetium_20150105_14694, Oropetium_20150105_14767, Oropetium_20150105_14863, Oropetium_20150105_14868, Oropetium_20150105_14873, Oropetium_20150105_14892, Oropetium_20150105_14910, Oropetium_20150105_15044, Oropetium_20150105_15067,
Oropetium_20150105_15106, Oropetium_20150105_15118, Oropetium_20150105_15235, Oropetium_20150105_15335, Oropetium_20150105_15383, Oropetium_20150105_15448, Oropetium_20150105_15450, Oropetium_20150105_15549, Oropetium_20150105_15556, Oropetium_20150105_15606, Oropetium_20150105_15609, Oropetium_20150105_15680, Oropetium_20150105_15700, Oropetium_20150105_15740, Oropetium_20150105_15762, Oropetium_20150105_15828, Oropetium_20150105_15888, Oropetium_20150105_15896, Oropetium_20150105_15914, Oropetium_20150105_15989, Oropetium_20150105_15990, Oropetium_20150105_15991, Oropetium_20150105_16037, Oropetium_20150105_16070, Oropetium_20150105_16116,
Oropetium_20150105_16146, Oropetium_20150105_16190, Oropetium_20150105_16204, Oropetium_20150105_16370, Oropetium_20150105_16430, Oropetium_20150105_16445, Oropetium_20150105_16493, Oropetium_20150105_16501, Oropetium_20150105_16517, Oropetium_20150105_16608, Oropetium_20150105_16756, Oropetium_20150105_16883, Oropetium_20150105_16954, Oropetium_20150105_17107, Oropetium_20150105_17123, Oropetium_20150105_17229, Oropetium_20150105_17271, Oropetium_20150105_17277, Oropetium_20150105_17355, Oropetium_20150105_17371, Oropetium_20150105_17384, Oropetium_20150105_17430, Oropetium_20150105_17452, Oropetium_20150105_17475, Oropetium_20150105_17555,
Oropetium_20150105_17556, Oropetium_20150105_17559, Oropetium_20150105_17581, Oropetium_20150105_17599, Oropetium_20150105_17761, Oropetium_20150105_17777, Oropetium_20150105_17797, Oropetium_20150105_17815, Oropetium_20150105_17899, Oropetium_20150105_17924, Oropetium_20150105_17965, Oropetium_20150105_18028, Oropetium_20150105_18029, Oropetium_20150105_18091, Oropetium_20150105_18117, Oropetium_20150105_18195, Oropetium_20150105_18272, Oropetium_20150105_18314, Oropetium_20150105_18333, Oropetium_20150105_18347, Oropetium_20150105_18373, Oropetium_20150105_18418, Oropetium_20150105_18423, Oropetium_20150105_18468, Oropetium_20150105_18469,
Oropetium_20150105_18510, Oropetium_20150105_18512, Oropetium_20150105_18521, Oropetium_20150105_18590, Oropetium_20150105_18610, Oropetium_20150105_18624, Oropetium_20150105_18628, Oropetium_20150105_18637, Oropetium_20150105_18687, Oropetium_20150105_18692, Oropetium_20150105_18693, Oropetium_20150105_18694, Oropetium_20150105_18746, Oropetium_20150105_18759, Oropetium_20150105_18787, Oropetium_20150105_18899, Oropetium_20150105_19024, Oropetium_20150105_19042, Oropetium_20150105_19064, Oropetium_20150105_19077, Oropetium_20150105_19104, Oropetium_20150105_19130, Oropetium_20150105_19249, Oropetium_20150105_19284, Oropetium_20150105_19320,
Oropetium_20150105_19323, Oropetium_20150105_19479, Oropetium_20150105_19531, Oropetium_20150105_19555, Oropetium_20150105_19623, Oropetium_20150105_19640, Oropetium_20150105_19648, Oropetium_20150105_19737, Oropetium_20150105_19759, Oropetium_20150105_19775, Oropetium_20150105_19847, Oropetium_20150105_19863, Oropetium_20150105_19940, Oropetium_20150105_19945, Oropetium_20150105_19958, Oropetium_20150105_20080, Oropetium_20150105_20140, Oropetium_20150105_20157, Oropetium_20150105_20165, Oropetium_20150105_20195, Oropetium_20150105_20289, Oropetium_20150105_20354, Oropetium_20150105_20386, Oropetium_20150105_20508, Oropetium_20150105_20533,
Oropetium_20150105_20557, Oropetium_20150105_20561, Oropetium_20150105_20708, Oropetium_20150105_20774, Oropetium_20150105_20817, Oropetium_20150105_20906, Oropetium_20150105_20980, Oropetium_20150105_21012, Oropetium_20150105_21023, Oropetium_20150105_21025, Oropetium_20150105_21056, Oropetium_20150105_21058, Oropetium_20150105_21066, Oropetium_20150105_21068, Oropetium_20150105_21085, Oropetium_20150105_21108, Oropetium_20150105_21121, Oropetium_20150105_21139, Oropetium_20150105_21141, Oropetium_20150105_21163, Oropetium_20150105_21324, Oropetium_20150105_21512, Oropetium_20150105_21513, Oropetium_20150105_21546, Oropetium_20150105_21555,
Oropetium_20150105_21649, Oropetium_20150105_21673, Oropetium_20150105_21682, Oropetium_20150105_21703, Oropetium_20150105_21710, Oropetium_20150105_21736, Oropetium_20150105_21741, Oropetium_20150105_21758, Oropetium_20150105_21784, Oropetium_20150105_21814, Oropetium_20150105_21841, Oropetium_20150105_21869, Oropetium_20150105_22119, Oropetium_20150105_22180, Oropetium_20150105_22209, Oropetium_20150105_22228, Oropetium_20150105_22324, Oropetium_20150105_22379, Oropetium_20150105_22456, Oropetium_20150105_22524, Oropetium_20150105_22528, Oropetium_20150105_22532, Oropetium_20150105_22545, Oropetium_20150105_22601, Oropetium_20150105_22693,
Oropetium_20150105_22703, Oropetium_20150105_22825, Oropetium_20150105_22850, Oropetium_20150105_22859, Oropetium_20150105_22861, Oropetium_20150105_22882, Oropetium_20150105_22906, Oropetium_20150105_22912, Oropetium_20150105_22946, Oropetium_20150105_22974, Oropetium_20150105_22978, Oropetium_20150105_23074, Oropetium_20150105_23108, Oropetium_20150105_23119, Oropetium_20150105_23173, Oropetium_20150105_23193, Oropetium_20150105_23194, Oropetium_20150105_23255, Oropetium_20150105_23277, Oropetium_20150105_23305, Oropetium_20150105_23321, Oropetium_20150105_23340, Oropetium_20150105_23356, Oropetium_20150105_23378, Oropetium_20150105_23426,
Oropetium_20150105_23427, Oropetium_20150105_23441, Oropetium_20150105_23456, Oropetium_20150105_23462, Oropetium_20150105_23486, Oropetium_20150105_23499, Oropetium_20150105_23521, Oropetium_20150105_23564, Oropetium_20150105_23603, Oropetium_20150105_23619, Oropetium_20150105_23719, Oropetium_20150105_23742, Oropetium_20150105_23749, Oropetium_20150105_23759, Oropetium_20150105_23760, Oropetium_20150105_23785, Oropetium_20150105_23876, Oropetium_20150105_23901, Oropetium_20150105_23902, Oropetium_20150105_23922, Oropetium_20150105_23960, Oropetium_20150105_24084, Oropetium_20150105_24085, Oropetium_20150105_24111, Oropetium_20150105_24203,
Oropetium_20150105_24209, Oropetium_20150105_24213, Oropetium_20150105_24275, Oropetium_20150105_24282, Oropetium_20150105_24311, Oropetium_20150105_24402, Oropetium_20150105_24405, Oropetium_20150105_24467, Oropetium_20150105_24519, Oropetium_20150105_24544, Oropetium_20150105_24593, Oropetium_20150105_24623, Oropetium_20150105_24667, Oropetium_20150105_24691, Oropetium_20150105_24734, Oropetium_20150105_24749, Oropetium_20150105_24750, Oropetium_20150105_24781, Oropetium_20150105_24871, Oropetium_20150105_24934, Oropetium_20150105_24984, Oropetium_20150105_25046, Oropetium_20150105_25071, Oropetium_20150105_25082, Oropetium_20150105_25086,
Oropetium_20150105_25101, Oropetium_20150105_25251, Oropetium_20150105_25274, Oropetium_20150105_25286, Oropetium_20150105_25313, Oropetium_20150105_25325, Oropetium_20150105_25359, Oropetium_20150105_25377, Oropetium_20150105_25431, Oropetium_20150105_25446, Oropetium_20150105_25488, Oropetium_20150105_25527, Oropetium_20150105_25588, Oropetium_20150105_25640, Oropetium_20150105_25644, Oropetium_20150105_25667, Oropetium_20150105_25708, Oropetium_20150105_25771, Oropetium_20150105_25822, Oropetium_20150105_25837, Oropetium_20150105_25852, Oropetium_20150105_25861, Oropetium_20150105_25897, Oropetium_20150105_26102, Oropetium_20150105_26125,
Oropetium_20150105_26130, Oropetium_20150105_26187, Oropetium_20150105_26195, Oropetium_20150105_26232, Oropetium_20150105_26265, Oropetium_20150105_26306, Oropetium_20150105_26311, Oropetium_20150105_26325, Oropetium_20150105_26449, Oropetium_20150105_26452, Oropetium_20150105_26456, Oropetium_20150105_26468, Oropetium_20150105_26507, Oropetium_20150105_26541, Oropetium_20150105_26613, Oropetium_20150105_26617, Oropetium_20150105_26633, Oropetium_20150105_26642, Oropetium_20150105_26654, Oropetium_20150105_26708, Oropetium_20150105_26709, Oropetium_20150105_26711, Oropetium_20150105_26712, Oropetium_20150105_26759, Oropetium_20150105_26881,
Oropetium_20150105_26897, Oropetium_20150105_26931, Oropetium_20150105_27005, Oropetium_20150105_27021, Oropetium_20150105_27034, Oropetium_20150105_27054, Oropetium_20150105_27079, Oropetium_20150105_27083, Oropetium_20150105_27092, Oropetium_20150105_27135, Oropetium_20150105_27163, Oropetium_20150105_27173, Oropetium_20150105_27183, Oropetium_20150105_27188, Oropetium_20150105_27194, Oropetium_20150105_27195, Oropetium_20150105_27262, Oropetium_20150105_27277, Oropetium_20150105_27410, Oropetium_20150105_27440, Oropetium_20150105_27510, Oropetium_20150105_27525, Oropetium_20150105_27529, Oropetium_20150105_27534, Oropetium_20150105_27548,
Oropetium_20150105_27639, Oropetium_20150105_27707, Oropetium_20150105_27787, Oropetium_20150105_27845, Oropetium_20150105_27853, Oropetium_20150105_27866, Oropetium_20150105_27879, Oropetium_20150105_28061, Oropetium_20150105_28116, Oropetium_20150105_28142, Oropetium_20150105_28190, Oropetium_20150105_28201, Oropetium_20150105_28205, Oropetium_20150105_28208, Oropetium_20150105_28214, Oropetium_20150105_28238, Oropetium_20150105_28264, Oropetium_20150105_28321, Oropetium_20150105_28327, Oropetium_20150105_28354, Oropetium_20150105_28355, Oropetium_20150105_28360, Oropetium_20150105_28372

Regulon: Oropetium_20150105_17686 targets
